MapMan bin: Phytohormone action > brassinosteroid > biosynthesis > steroid 5-alpha-reductase (DET2)
Species: Oryza sativa Kitaake
Database: MapMan bin assignment (PLAZA 5.0)
Identifier: 11.3.1.3
Parent bin: Phytohormone action > brassinosteroid > biosynthesis

Genes assigned to this bin (2):
- OsKitaake01g402000
- OsKitaake11g057200
